# Glutathione metabolism - Stygiolobus caldivivus
KEGG pathway csty00480
Organism: Stygiolobus caldivivus (Prokaryotes > Archaea > Thermoproteota > Stygiolobus)
Genes are placed on KEGG's reference pathway by orthology. The organism may not use every step.
Class: Metabolism > Metabolism of other amino acids

[Reactions]
- Glutathione => Cys-Gly + L-Glutamate. Glutathione + H2O <=> Cys-Gly + L-Glutamate (R00494, EC 3.4.19.13). Catalysed by gamma-glutamyltranspeptidase / glutathione hydrolase: KN1_06830.
- Glutathione + L-Amino acid => (5-L-Glutamyl)-L-amino acid + Cys-Gly. Glutathione + L-Amino acid <=> Cys-Gly + (5-L-Glutamyl)-L-amino acid (R01262, EC 2.3.2.2). Catalysed by gamma-glutamyltranspeptidase / glutathione hydrolase: KN1_06830.
- R-S-Glutathione => R-S-Cysteinylglycine + L-Glutamate. R-S-Glutathione + H2O <=> R-S-Cysteinylglycine + L-Glutamate (R03916, EC 2.3.2.2). Catalysed by gamma-glutamyltranspeptidase / glutathione hydrolase: KN1_06830.
- NADP+ => NADPH. Isocitrate + NADP+ <=> 2-Oxoglutarate + CO2 + NADPH + H+ (R00267, EC 1.1.1.42). Catalysed by isocitrate dehydrogenase: KN1_05850.
- Putrescine => Spermidine. S-Adenosylmethioninamine + Putrescine <=> 5'-Methylthioadenosine + Spermidine (R01920, EC 2.5.1.16). Catalysed by spermidine synthase: KN1_03310, KN1_11450, KN1_12000, KN1_14040, KN1_17200.
- Cadaverine => Aminopropylcadaverine. S-Adenosylmethioninamine + Cadaverine <=> 5'-Methylthioadenosine + Aminopropylcadaverine (R08359, EC 2.5.1.16). Catalysed by spermidine synthase: KN1_03310, KN1_11450, KN1_12000, KN1_14040, KN1_17200.
